N-acetylneuraminate metabolism in Erinaceus europaeus

Class: Amino-sugar metabolism. Proteins placed by automatic annotation (unreviewed entries).

Member: N-acylneuraminate cytidylyltransferase (EC 2.7.7.43). Genes: CMAS (A0A1S2ZE17)
  an N-acylneuraminate + CTP = a CMP-N-acyl-beta-neuraminate + diphosphate [RHEA:11344]
